Siroheme biosynthesis in Fluviibacter phosphoraccumulans

Class: Porphyrin-containing compound metabolism. Proteins placed by automatic annotation (unreviewed entries).

Other members. Genes: ICHIAU1_21260 (A0A7R6TQ50)
